renal hypomagnesemia 7, with or without dilated cardiomyopathy
Mus musculus, Rat Genome Database disease ontology annotations

A hypomagnesemia characterized by renal salt wasting resulting in hypomagnesemia with secondary effects such as hypokalemia or hypocalcemia that has material basis in heterozygous mutation in the RRAGD gene on chromosome 6q15.

Identifier: DOID:0060972
Synonyms: HOMG7; RRAGD-RELATED CONDITION
Parent terms: is a autosomal dominant disease; is a primary hypomagnesemia; is a renal tubular transport disease
Evidence codes: ISO sequence orthology

Genes annotated directly (1):
- Rragd (Ras-related GTP binding D): ISO from OMIM; ISO from ClinVar PMID:25741868
